# Pentose phosphate pathway - Halomonas sp. R57-5
KEGG pathway ham00030
Organism: Halomonas sp. R57-5 (Prokaryotes > Bacteria > other Gammaproteobacteria > Halomonas)
Derived from the reference map by orthology, which does not show that the pathway is active here.
Class: Metabolism > Carbohydrate metabolism

The pentose phosphate pathway is a process of glucose turnover that produces NADPH as reducing equivalents and pentoses as essential parts of nucleotides. There are two different phases in the pathway. One is irreversible oxidative phase in which glucose-6P is converted to ribulose-5P by oxidative decarboxylation, and NADPH is generated. The other is reversible non-oxidative phase in which phosphorylated sugars are interconverted to generate xylulose-5P, ribulose-5P, and ribose-5P. Phosphoribosyl pyrophosphate (PRPP) formed from ribose-5P is an activated compound used in the biosynthesis of histidine and purine/pyrimidine nucleotides. This pathway map also shows the Entner-Doudoroff pathway where 6-P-gluconate is dehydrated and then cleaved into pyruvate and glyceraldehyde-3P.

## Pentose phosphate pathway, non-oxidative phase, fructose-6P => ribose-5P (module M00007, complete in this genome)
1) D-Fructose 6-phosphate + D-Glyceraldehyde 3-phosphate <=> D-Erythrose 4-phosphate + D-Xylulose 5-phosphate (R01067, EC 2.2.1.1). Catalysed by transketolase: HALO1387, HALO4163.
2) D-Erythrose 4-phosphate + D-Fructose 6-phosphate <=> Sedoheptulose 7-phosphate + D-Glyceraldehyde 3-phosphate. Sedoheptulose 7-phosphate + D-Glyceraldehyde 3-phosphate <=> D-Erythrose 4-phosphate + D-Fructose 6-phosphate (R08575, EC 2.2.1.2). Catalysed by transaldolase: HALO3430, HALO1388.
3) Sedoheptulose 7-phosphate + D-Glyceraldehyde 3-phosphate <=> D-Ribose 5-phosphate + D-Xylulose 5-phosphate (R01641, EC 2.2.1.1). Catalysed by transketolase: HALO1387, HALO4163.
4) D-Xylulose 5-phosphate <=> D-Ribulose 5-phosphate. D-Ribulose 5-phosphate <=> D-Xylulose 5-phosphate (R01529, EC 5.1.3.1). Catalysed by ribulose-phosphate 3-epimerase: HALO1831.
5) D-Ribulose 5-phosphate <=> D-Ribose 5-phosphate. D-Ribose 5-phosphate <=> D-Ribulose 5-phosphate (R01056, EC 5.3.1.6). Catalysed by ribose 5-phosphate isomerase A: HALO4507; ribose 5-phosphate isomerase B: HALO1389.

## Entner-Doudoroff pathway, glucose-6P => glyceraldehyde-3P + pyruvate (module M00008, complete in this genome)
1) beta-D-Glucose 6-phosphate => D-Glucono-1,5-lactone 6-phosphate. beta-D-Glucose 6-phosphate + NADP+ <=> D-Glucono-1,5-lactone 6-phosphate + NADPH + H+ (R02736, EC 1.1.1.363, 1.1.1.49). Catalysed by glucose-6-phosphate 1-dehydrogenase: HALO2018.
2) D-Glucono-1,5-lactone 6-phosphate => 6-Phospho-D-gluconate. D-Glucono-1,5-lactone 6-phosphate + H2O <=> 6-Phospho-D-gluconate (R02035, EC 3.1.1.31). Catalysed by 6-phosphogluconolactonase: HALO2019.
3) 6-Phospho-D-gluconate => 2-Dehydro-3-deoxy-6-phospho-D-gluconate. 6-Phospho-D-gluconate <=> 2-Dehydro-3-deoxy-6-phospho-D-gluconate + H2O (R02036, EC 4.2.1.12). Catalysed by phosphogluconate dehydratase: HALO2030.
4) 2-Dehydro-3-deoxy-6-phospho-D-gluconate <=> D-Glyceraldehyde 3-phosphate + Pyruvate (R05605, EC 4.1.2.14). Catalysed by 2-dehydro-3-deoxyphosphogluconate aldolase / (4S)-4-hydroxy-2-oxoglutarate aldolase: HALO2020.

## Pentose phosphate pathway (Pentose phosphate cycle) (module M00004, partly present)
1) beta-D-Glucose 6-phosphate => D-Glucono-1,5-lactone 6-phosphate. Reaction R02736 (HALO2018), as in step 1 of module M00008. Alternatively: beta-D-Glucose 6-phosphate + NAD+ <=> D-Glucono-1,5-lactone 6-phosphate + NADH + H+ (R10907, EC 1.1.1.363). Catalysed by glucose-6-phosphate 1-dehydrogenase: HALO2018.
2) D-Glucono-1,5-lactone 6-phosphate => 6-Phospho-D-gluconate. Reaction R02035 (HALO2019), as in step 2 of module M00008.
3) 6-Phospho-D-gluconate => D-Ribulose 5-phosphate. Reaction R01528 or R10221. No gene is listed for this step.
4) D-Ribulose 5-phosphate <=> D-Xylulose 5-phosphate. Reaction R01529 (HALO1831), as in step 4 of module M00007.
5) From the product of step 3: D-Ribulose 5-phosphate <=> D-Ribose 5-phosphate. Reaction R01056 (HALO4507, HALO1389), as in step 5 of module M00007.
6) D-Ribose 5-phosphate + D-Xylulose 5-phosphate <=> Sedoheptulose 7-phosphate + D-Glyceraldehyde 3-phosphate. Reaction R01641 (HALO1387, HALO4163), as in step 3 of module M00007.
7) Sedoheptulose 7-phosphate + D-Glyceraldehyde 3-phosphate <=> D-Erythrose 4-phosphate + D-Fructose 6-phosphate. Reaction R08575 (HALO3430, HALO1388), as in step 2 of module M00007.
8) D-Erythrose 4-phosphate + D-Xylulose 5-phosphate <=> D-Fructose 6-phosphate + D-Glyceraldehyde 3-phosphate. Reaction R01067 (HALO1387, HALO4163), as in step 1 of module M00007.
9) D-Fructose 6-phosphate <=> alpha-D-Glucose 6-phosphate. alpha-D-Glucose 6-phosphate <=> D-Fructose 6-phosphate (R13199, EC 5.3.1.9). Catalysed by glucose-6-phosphate isomerase: HALO3041, HALO3187, HALO1984.
10) alpha-D-Glucose 6-phosphate <=> beta-D-Glucose 6-phosphate (R02739, EC 5.3.1.9). Catalysed by glucose-6-phosphate isomerase: HALO3041, HALO3187, HALO1984.

## Formaldehyde assimilation, ribulose monophosphate pathway (module M00345, partly present)
1) D-Ribulose 5-phosphate + Formaldehyde <=> D-arabino-Hex-3-ulose 6-phosphate. Reaction R05338. No gene is listed for this step.
2) D-arabino-Hex-3-ulose 6-phosphate <=> D-Fructose 6-phosphate. Reaction R05339. No gene is listed for this step.
3) D-Fructose 6-phosphate => D-Fructose 1,6-bisphosphate. ATP + D-Fructose 6-phosphate <=> ADP + D-Fructose 1,6-bisphosphate (R00756, EC 2.7.1.11). Catalysed by ATP-dependent phosphofructokinase / diphosphate-dependent phosphofructokinase: HALO2625.
4) D-Fructose 1,6-bisphosphate <=> D-Glyceraldehyde 3-phosphate. D-Fructose 1,6-bisphosphate <=> Glycerone phosphate + D-Glyceraldehyde 3-phosphate (R01068, EC 4.1.2.13). Catalysed by fructose-bisphosphate aldolase, class II: HALO4168; fructose-bisphosphate aldolase, class I: HALO0725.

## Further reactions
D-Ribose 5-phosphate <=> 5-Phospho-alpha-D-ribose 1-diphosphate. ATP + D-Ribose 5-phosphate <=> AMP + 5-Phospho-alpha-D-ribose 1-diphosphate (R01049, EC 2.7.6.1). Catalysed by ribose-phosphate pyrophosphokinase: HALO1531.
6-Phospho-D-gluconate => 6-Phospho-2-dehydro-D-gluconate. 6-Phospho-D-gluconate + NAD+ <=> 6-Phospho-2-dehydro-D-gluconate + NADH + H+ (R02032, EC 1.1.1.43). Catalysed by phosphogluconate 2-dehydrogenase: HALO3070.
6-Phospho-D-gluconate => 6-Phospho-2-dehydro-D-gluconate. 6-Phospho-D-gluconate + NADP+ <=> 6-Phospho-2-dehydro-D-gluconate + NADPH + H+ (R02034, EC 1.1.1.43). Catalysed by phosphogluconate 2-dehydrogenase: HALO3070.
D-Fructose 6-phosphate <=> D-Fructose 1,6-bisphosphate. Diphosphate + D-Fructose 6-phosphate <=> Orthophosphate + D-Fructose 1,6-bisphosphate (R00764, EC 2.7.1.90). Catalysed by ATP-dependent phosphofructokinase / diphosphate-dependent phosphofructokinase: HALO2625.
alpha-D-Glucose 6-phosphate <=> beta-D-Fructose 6-phosphate (R02740, EC 5.3.1.9). Catalysed by glucose-6-phosphate isomerase: HALO3041, HALO3187, HALO1984.
D-Gluconic acid => 6-Phospho-D-gluconate. ATP + D-Gluconic acid <=> ADP + 6-Phospho-D-gluconate (R01737, EC 2.7.1.12). Catalysed by gluconokinase: HALO3452.
2-Keto-D-gluconic acid => 6-Phospho-2-dehydro-D-gluconate. ATP + 2-Keto-D-gluconic acid <=> ADP + 6-Phospho-2-dehydro-D-gluconate (R02658, EC 2.7.1.13). Catalysed by dehydrogluconokinase: HALO3069.
D-Glucono-1,5-lactone => D-Gluconic acid. D-Glucono-1,5-lactone + H2O <=> D-Gluconic acid (R01519, EC 3.1.1.17). Catalysed by gluconolactonase: HALO1682.
D-Ribose <=> D-Ribose 5-phosphate. ATP + D-Ribose <=> ADP + D-Ribose 5-phosphate (R01051, EC 2.7.1.15). Catalysed by ribokinase: HALO1397.
alpha-D-Ribose 1-phosphate <=> D-Ribose 5-phosphate (R01057, EC 5.4.2.2, 5.4.2.7). Catalysed by phosphoglucomutase: HALO3182, HALO3188; phosphopentomutase: HALO3575; phosphomannomutase / phosphoglucomutase: HALO4085.
2-Amino-2-deoxy-D-gluconate => 2-Dehydro-3-deoxy-D-gluconate. 2-Amino-2-deoxy-D-gluconate <=> 2-Dehydro-3-deoxy-D-gluconate + Ammonia (R01544, EC 4.3.1.9). Catalysed by glucosaminate ammonia-lyase: HALO0949.
2-Deoxy-D-ribose 1-phosphate <=> 2-Deoxy-D-ribose 5-phosphate (R02749, EC 5.4.2.7). Catalysed by phosphopentomutase: HALO3575.
2-Deoxy-D-ribose 5-phosphate <=> D-Glyceraldehyde 3-phosphate. 2-Deoxy-D-ribose 5-phosphate <=> D-Glyceraldehyde 3-phosphate + Acetaldehyde (R01066, EC 4.1.2.4). Catalysed by deoxyribose-phosphate aldolase: HALO3573.
Deoxyribose <=> 2-Deoxy-D-ribose 5-phosphate. 2-Deoxy-D-ribose 5-phosphate + ADP <=> Deoxyribose + ATP (R02750, EC 2.7.1.15). Catalysed by ribokinase: HALO1397.
D-Glucose => D-Glucono-1,5-lactone. D-Glucose + Ubiquinone <=> D-Glucono-1,5-lactone + Ubiquinol (R06620, EC 1.1.5.2). Catalysed by quinoprotein glucose dehydrogenase: HALO3027, HALO3692.

## Modules complete in this genome
PRPP biosynthesis, ribose-5P => PRPP (M00005)
Pentose phosphate pathway, non-oxidative phase, fructose-6P => ribose-5P (M00007)
Entner-Doudoroff pathway, glucose-6P => glyceraldehyde-3P + pyruvate (M00008)
